External stimuli response > pathogen > pattern-triggered immunity (PTI) network > nematode elicitor response
Coffea canephora, MapMan bin assignment (PLAZA 5.0)

Identifier: 26.9.1.3
Parent bin: External stimuli response > pathogen > pattern-triggered immunity (PTI) network
Child terms with annotated genes: External stimuli response > pathogen > pattern-triggered immunity (PTI) network > nematode elicitor response > receptor protein kinase (NILR) (1)

External stimuli response > pathogen > pattern-triggered immunity (PTI) network > nematode elicitor response > receptor protein kinase (NILR) (1):
Cc04_g14860
